Solute transport > carrier-mediated transport > CDF superfamily > CaCA family > potassium-dependent sodium:calcium exchanger (NCKX)
Micromonas commoda, MapMan bin assignment (PLAZA 5.0)

Identifier: 24.2.9.1.5
Parent bin: Solute transport > carrier-mediated transport > CDF superfamily > CaCA family

Genes assigned to this bin (3):
- MCO14G031
- MCO14G228
- MCO03G398
